A KEGG organism pathway
Organism: Paenimyroides ceti (Prokaryotes > Bacteria > Bacteroidota > Paenimyroides)
The steps and any description are KEGG's general ones. This genome's genes are matched to them by orthology.
Only part of this genome's gene assignments is listed here.

[Genes]
  dnaK (ACKVMI_14015): molecular chaperone DnaK [K04043]
  groL (ACKVMI_09010): chaperonin GroEL [K04077; EC 5.6.1.7]

Name of this pathway: RNA degradation - Paenimyroides ceti
KEGG pathway pcet03018
Class: Genetic Information Processing > Folding, sorting and degradation
